S-methyl-5'-thioadenosine degradation I

Organism: Sphagnum fallax
Source: SfallaxCyc enzyme list, placed on PMN pathways by enzyme name (computationally predicted pathway/genome database)

Reaction steps:
1. S-methyl-5'-thioadenosine + H2O => 5-(methylsulfanyl)-D-ribose + adenine (EC 3.2.2.9, 3.2.2.16; METHYLTHIOADENOSINE-NUCLEOSIDASE-RXN)
   enzyme: 5'-methylthioadenosine nucleosidase, encoded by Sphfalx01G110400, Sphfalx08G083000
2. ATP + 5-(methylsulfanyl)-D-ribose => H+ + ADP + S-methyl-5-thio-α-D-ribose 1-phosphate (EC 2.7.1.100; 5-METHYLTHIORIBOSE-KINASE-RXN)
   enzyme: MTR kinase, encoded by Sphfalx15G053400

Genes (3): Sphfalx01G110400, Sphfalx08G083000, Sphfalx15G053400

Identifier: PWY-6754
Pathway class: S-methyl-5'-thioadenosine Degradation
Part of: L-methionine salvage cycle I (bacteria and plants); L-methionine salvage cycle II (plants)
Linked pathways: S-methyl-5'-thioadenosine -> spermine biosynthesis -> spermidine biosynthesis I
Evidence in the reference record: experimental
References: PMID 15557090

Summary (from the reference record of this pathway):
General Background S-methyl-5'-thioadenosine (MTA) is a side product in the biosynthesis of several important compounds. An important case is polyamine synthesis, where L-methionine is consumed through the utilization of S-adenosyl-L-methionine (SAM) in a reaction that releases MTA (see the pathway superpathway of polyamine biosynthesis II). MTA is a strong inhibitor of polyamine biosynthesis and transmethylation reactions, and its concentration needs to be tightly regulated. Another example is found in the pathogen Pseudomonas aeruginosa, where MTA is a by product in the synthesis of the autoinducer compounds PAI-1 and PAI-2 (see autoinducer AI-1 biosynthesis). To ensure that the pathways that produce MTA as a byproduct are not blocked, the organism must remove this compound. The most common way of achieving it is through the methionine salvage pathway, in which MTA is recycled through a series of reactions back to AMP and L-methionine. While the methionine salvage pathway is widely conserved, its initial steps, converting MTA to S-methyl-5-thio-α-D-ribose 1-phosphate, differ among microorganisms and plants (such as the bacteria Klebsiella pneumoniae [PMID 8694776] and Bacillus subtilis [PMID 12022921]), protozoans (such as Giardia intestinalis and Plasmodium falciparum [PMID 2854458]) and mammalian cells. The different routes employed by these organisms are described in the different pathways under S-methyl-5'-thioadenosine Degradation. About This Pathway This pathway is found mostly in bacteria and plants. In it MTA is degraded to S-methyl-5-thio-α-D-ribose 1-phosphate (MTRP) in two steps; MTA is initially cleaved to adenine and S-methyl-5-thio-D-ribose (MTR) by 5'-methylthioadenosine nucleosidase, followed by phosphorylation of MTR to MTRP by 5'-methylthioribose kinase.
